Organism: Thiopseudomonas alkaliphila B4199, genome GCF_001267175.1 (Gammaproteobacteria); 6 of 6 orthologous groups of one pathway present.

- RnfA, Na+-translocating ferredoxin:NAD+ oxidoreductase RNF, RnfA subunit (COG4657; EC 7.2.1.2): AKN87_RS10425 (WP_053101060.1, 194 aa)
- RnfB, Na+-translocating ferredoxin:NAD+ oxidoreductase RNF, RnfB subunit (COG2878; EC 7.2.1.2): AKN87_RS10420 (WP_053101059.1, 190 aa)
- RnfC, Na+-translocating ferredoxin:NAD+ oxidoreductase  RNF, RnfC subunit (COG4656; EC 7.2.1.2): AKN87_RS10415 (WP_231692604.1, 808 aa)
- RnfD, Na+-translocating ferredoxin:NAD+ oxidoreductase  RNF, RnfD subunit (COG4658; EC 7.2.1.2): AKN87_RS10410 (WP_053101057.1, 344 aa)
- RnfE, Na+-translocating ferredoxin:NAD+ oxidoreductase  RNF, RnfE subunit (COG4660; EC 7.2.1.2): AKN87_RS10400 (WP_053101055.1, 236 aa)
- RnfG, Na+-translocating ferredoxin:NAD+ oxidoreductase RNF, RnfG subunit (COG4659; EC 7.2.1.2): AKN87_RS10405 (WP_231692603.1, 217 aa)

Pathway or system: Na+-translocating Fd:NADH oxidoreductase.
